One subsystem of EMBL GEMs Enterococcus haemoperoxidus ATCC BAA 382, a genome-scale metabolic model of Enterococcus haemoperoxidus ATCC BAA 382: 116 reactions and 36 genes.
The model file names no subsystems; reactions are grouped by the subsystem or pathway that their identifiers have in BiGG, VMH, KEGG or MetaCyc, so a group may be only a fragment of its pathway.

1. 3-oxoacyl-[acyl-carrier-protein] reductase (n-C4:0), EC 1.1.1.100
   Acetoacetyl-ACP + H+ + NADPH ⇌ (3R)-3-Hydroxyacyl-[acyl-carrier protein] + NADP+  (cytosol)
   Genes: WP_010760448.1 or WP_010761337.1 or WP_010761860.1

2. 3-hydroxyacyl-[acyl-carrier-protein] dehydratase (n-C4:0), EC 4.2.1.58
   (3R)-3-Hydroxyacyl-[acyl-carrier protein] → But-2-enoyl-[acyl-carrier protein] + H2O  (cytosol)
   Genes: WP_010760451.1

3. Enoyl-[acyl-carrier-protein] reductase (NADH) (n-C4:0), EC 2.3.1.-
   But-2-enoyl-[acyl-carrier protein] + H+ + NADH → Butyryl-ACP (n-C4:0ACP) + NAD+  (cytosol)
   Genes: WP_010760446.1 or WP_010762458.1

4. 3-oxoacyl-[acyl-carrier-protein] synthase (n-C6:0), EC 2.3.1.86
   Butyryl-ACP (n-C4:0ACP) + H+ + Malonyl-[acyl-carrier protein] → 3-Oxohexanoyl-[acyl-carrier protein] + Acyl carrier protein + CO2  (cytosol)
   Genes: WP_010760444.1 or WP_010762459.1

5. 3-oxoacyl-[acyl-carrier-protein] reductase (n-C6:0), EC 2.3.1.86
   3-Oxohexanoyl-[acyl-carrier protein] + H+ + NADPH ⇌ (R)-3-Hydroxyhexanoyl-[acyl-carrier protein] + NADP+  (cytosol)
   Genes: WP_010760448.1 or WP_010761337.1 or WP_010761860.1

6. 3-hydroxyacyl-[acyl-carrier-protein] dehydratase (n-C6:0), EC 4.2.1.59
   (R)-3-Hydroxyhexanoyl-[acyl-carrier protein] → H2O + Trans-Hex-2-enoyl-[acyl-carrier protein]  (cytosol)
   Genes: WP_010760451.1

7. Enoyl-[acyl-carrier-protein] reductase (NADH) (n-C6:0), EC 2.3.1.-
   H+ + NADH + Trans-Hex-2-enoyl-[acyl-carrier protein] → Hexanoyl-ACP (n-C6:0ACP) + NAD+  (cytosol)
   Genes: WP_010760446.1 or WP_010762458.1

8. 3-oxoacyl-[acyl-carrier-protein] synthase (n-C8:0), EC 2.3.1.86
   H+ + Hexanoyl-ACP (n-C6:0ACP) + Malonyl-[acyl-carrier protein] → 3-Oxooctanoyl-[acyl-carrier protein] + Acyl carrier protein + CO2  (cytosol)
   Genes: WP_010760444.1 or WP_010762459.1

9. 3-oxoacyl-[acyl-carrier-protein] reductase (n-C8:0), EC 2.3.1.86
   3-Oxooctanoyl-[acyl-carrier protein] + H+ + NADPH ⇌ (R)-3-Hydroxyoctanoyl-[acyl-carrier protein] + NADP+  (cytosol)
   Genes: WP_010760448.1 or WP_010761337.1 or WP_010761860.1

10. 3-hydroxyacyl-[acyl-carrier-protein] dehydratase (n-C8:0), EC 4.2.1.59
   (R)-3-Hydroxyoctanoyl-[acyl-carrier protein] → H2O + Trans-Oct-2-enoyl-[acyl-carrier protein]  (cytosol)
   Genes: WP_010760451.1

11. Enoyl-[acyl-carrier-protein] reductase (NADH) (n-C8:0), EC 2.3.1.-
   H+ + NADH + Trans-Oct-2-enoyl-[acyl-carrier protein] → NAD+ + Octanoyl-ACP (n-C8:0ACP)  (cytosol)
   Genes: WP_010760446.1 or WP_010762458.1

12. 3-oxoacyl-[acyl-carrier-protein] synthase (n-C10:0), EC 2.3.1.86
   H+ + Malonyl-[acyl-carrier protein] + Octanoyl-ACP (n-C8:0ACP) → 3-Oxodecanoyl-[acyl-carrier protein] + Acyl carrier protein + CO2  (cytosol)
   Genes: WP_010760444.1 or WP_010762459.1

13. 3-oxoacyl-[acyl-carrier-protein] reductase (n-C10:0), EC 2.3.1.86
   3-Oxodecanoyl-[acyl-carrier protein] + H+ + NADPH ⇌ (R)-3-Hydroxydecanoyl-[acyl-carrier protein] + NADP+  (cytosol)
   Genes: WP_010760448.1 or WP_010761337.1 or WP_010761860.1

14. 3-hydroxyacyl-[acyl-carrier-protein] dehydratase (n-C10:0), EC 4.2.1.59
   (R)-3-Hydroxydecanoyl-[acyl-carrier protein] → H2O + Trans-Dec-2-enoyl-[acyl-carrier protein]  (cytosol)
   Genes: WP_010760451.1

15. Enoyl-[acyl-carrier-protein] reductase (NADH) (n-C10:0), EC 2.3.1.-
   H+ + NADH + Trans-Dec-2-enoyl-[acyl-carrier protein] → Decanoyl-ACP (n-C10:0ACP) + NAD+  (cytosol)
   Genes: WP_010760446.1 or WP_010762458.1

16. 3-oxoacyl-[acyl-carrier-protein] synthase (n-C12:0), EC 2.3.1.86
   Decanoyl-ACP (n-C10:0ACP) + H+ + Malonyl-[acyl-carrier protein] → 3-Oxododecanoyl-[acyl-carrier protein] + Acyl carrier protein + CO2  (cytosol)
   Genes: WP_010760444.1 or WP_010762459.1

17. 3-oxoacyl-[acyl-carrier-protein] reductase (n-C12:0), EC 2.3.1.86
   3-Oxododecanoyl-[acyl-carrier protein] + H+ + NADPH ⇌ (R)-3-Hydroxydodecanoyl-[acyl-carrier protein] + NADP+  (cytosol)
   Genes: WP_010760448.1 or WP_010761337.1 or WP_010761860.1

18. 3-hydroxyacyl-[acyl-carrier-protein] dehydratase (n-C12:0), EC 4.2.1.59
   (R)-3-Hydroxydodecanoyl-[acyl-carrier protein] → H2O + Trans-Dodec-2-enoyl-[acyl-carrier protein]  (cytosol)
   Genes: WP_010760451.1

19. Enoyl-[acyl-carrier-protein] reductase (NADH) (n-C12:0), EC 2.3.1.-
   H+ + NADH + Trans-Dodec-2-enoyl-[acyl-carrier protein] → Dodecanoyl-ACP (n-C12:0ACP) + NAD+  (cytosol)
   Genes: WP_010760446.1 or WP_010762458.1

20. 3-oxoacyl-[acyl-carrier-protein] synthase (n-C14:0), EC 2.3.1.86
   Dodecanoyl-ACP (n-C12:0ACP) + H+ + Malonyl-[acyl-carrier protein] → 3-Oxotetradecanoyl-[acyl-carrier protein] + Acyl carrier protein + CO2  (cytosol)
   Genes: WP_010760444.1 or WP_010762459.1

21. 3-oxoacyl-[acyl-carrier-protein] reductase (n-C14:0), EC 2.3.1.86
   3-Oxotetradecanoyl-[acyl-carrier protein] + H+ + NADPH ⇌ (R)-3-Hydroxytetradecanoyl-[acyl-carrier protein] + NADP+  (cytosol)
   Genes: WP_010760448.1 or WP_010761337.1 or WP_010761860.1

22. 3-hydroxyacyl-[acyl-carrier-protein] dehydratase (n-C14:0), EC 4.2.1.59
   (R)-3-Hydroxytetradecanoyl-[acyl-carrier protein] → H2O + Trans-Tetradec-2-enoyl-[acyl-carrier protein]  (cytosol)
   Genes: WP_010760451.1

23. Enoyl-[acyl-carrier-protein] reductase (NADH) (n-C14:0), EC 2.3.1.-
   H+ + NADH + Trans-Tetradec-2-enoyl-[acyl-carrier protein] → Myristoyl-ACP (n-C14:0ACP) + NAD+  (cytosol)
   Genes: WP_010760446.1 or WP_010762458.1

24. 3-oxoacyl-[acyl-carrier-protein] synthase (n-C16:0), EC 2.3.1.86
   H+ + Malonyl-[acyl-carrier protein] + Myristoyl-ACP (n-C14:0ACP) → 3-Oxohexadecanoyl-[acyl-carrier protein] + Acyl carrier protein + CO2  (cytosol)
   Genes: WP_010760444.1 or WP_010762459.1

25. 3-oxoacyl-[acyl-carrier-protein] reductase (n-C16:0), EC 2.3.1.86
   3-Oxohexadecanoyl-[acyl-carrier protein] + H+ + NADPH ⇌ R-3-hydroxypalmitoyl-[acyl-carrier protein] + NADP+  (cytosol)
   Genes: WP_010760448.1 or WP_010761337.1 or WP_010761860.1

26. 3-hydroxyacyl-[acyl-carrier-protein] dehydratase (n-C16:0), EC 4.2.1.59
   R-3-hydroxypalmitoyl-[acyl-carrier protein] → H2O + Trans-Hexadec-2-enoyl-[acyl-carrier protein]  (cytosol)
   Genes: WP_010760451.1

27. Enoyl-[acyl-carrier-protein] reductase (NADH) (n-C16:0), EC 1.3.1.9
   H+ + NADH + Trans-Hexadec-2-enoyl-[acyl-carrier protein] → NAD+ + Palmitoyl-ACP (n-C16:0ACP)  (cytosol)
   Genes: WP_010760446.1 or WP_010762458.1

28. 3-oxoacyl-[acyl-carrier-protein] synthase (n-C18:0), EC 2.3.1.41
   H+ + Malonyl-[acyl-carrier protein] + Palmitoyl-ACP (n-C16:0ACP) → 3-Oxooctadecanoyl-[acyl-carrier protein] + Acyl carrier protein + CO2  (cytosol)
   Genes: WP_010760444.1 or WP_010762459.1

29. 3-oxoacyl-[acyl-carrier-protein] reductase (n-C18:0), EC 1.1.1.100
   3-Oxooctadecanoyl-[acyl-carrier protein] + H+ + NADPH ⇌ (R)-3-Hydroxyoctadecanoyl-[acyl-carrier protein] + NADP+  (cytosol)
   Genes: WP_010760448.1 or WP_010761337.1 or WP_010761860.1

30. 3-hydroxyacyl-[acyl-carrier-protein] dehydratase (n-C18:0), EC 4.2.1.61
   (R)-3-Hydroxyoctadecanoyl-[acyl-carrier protein] → H2O + Trans-octadec-2-enoyl-[acyl-carrier protein]  (cytosol)
   Genes: WP_010760451.1

31. Enoyl-[acyl-carrier-protein] reductase (NADH) (n-C18:0), EC 1.3.1.9
   H+ + NADH + Trans-octadec-2-enoyl-[acyl-carrier protein] → NAD+ + Octadecanoyl-ACP (n-C18:0ACP)  (cytosol)
   Genes: WP_010760446.1 or WP_010762458.1

32. Enoyl-[acyl-carrier-protein] reductase (NADPH) (n-C18:0), EC 1.3.1.10
   H+ + NADPH + Trans-octadec-2-enoyl-[acyl-carrier protein] → NADP+ + Octadecanoyl-ACP (n-C18:0ACP)  (cytosol)
   Genes: WP_010762458.1

33. Acyl-[acyl-carrier-protein] synthetase (n-C14:0), EC 6.2.1.20
   Acyl carrier protein + ATP + Tetradecanoate (n-C14:0) → AMP + Myristoyl-ACP (n-C14:0ACP) + Diphosphate  (cytosol)

34. Acyl-[acyl-carrier-protein] synthetase  (n-C14:1), EC 6.2.1.20
   Acyl carrier protein + ATP + Tetradecenoate (n-C14:1) → AMP + Diphosphate + Cis-tetradec-7-enoyl-[acyl-carrier protein] (n-C14:1)  (cytosol)

35. 3-oxoacyl-[acyl-carrier-protein] synthase (n-C16:1), EC 2.3.1.41
   H+ + Malonyl-[acyl-carrier protein] + Cis-tetradec-7-enoyl-[acyl-carrier protein] (n-C14:1) → 3-oxo-cis-palm-9-eoyl-[acyl-carrier protein] + Acyl carrier protein + CO2  (cytosol)
   Genes: WP_010760444.1 or WP_010762459.1

36. 3-oxoacyl-[acyl-carrier-protein] reductase (n-C16:1), EC 1.1.1.100
   3-oxo-cis-palm-9-eoyl-[acyl-carrier protein] + H+ + NADPH → (R)-3-hydroxy-cis-palm-9-eoyl-[acyl-carrier protein] + NADP+  (cytosol)
   Genes: WP_010760448.1 or WP_010761337.1 or WP_010761860.1

37. 3-hydroxyacyl-[acyl-carrier-protein] dehydratase (n-C16:1), EC 4.2.1.61
   (R)-3-hydroxy-cis-palm-9-eoyl-[acyl-carrier protein] → H2O + Trans-3-cis-9-palmitoleoyl-[acyl-carrier protein]  (cytosol)
   Genes: WP_010760451.1

38. Enoyl-[acyl-carrier-protein] reductase (NADH) (n-C16:1), EC 1.3.1.9
   H+ + NADH + Trans-3-cis-9-palmitoleoyl-[acyl-carrier protein] → Cis-hexadec-9-enoyl-[acyl-carrier protein] (n-C16:1) + NAD+  (cytosol)
   Genes: WP_010760446.1 or WP_010762458.1

39. 3-oxoacyl-[acyl-carrier-protein] synthase (n-C18:1), EC 2.3.1.179
   H+ + Cis-hexadec-9-enoyl-[acyl-carrier protein] (n-C16:1) + Malonyl-[acyl-carrier protein] → 3-oxo-cis-vacc-11-enoyl-[acyl-carrier protein] + Acyl carrier protein + CO2  (cytosol)
   Genes: WP_010760444.1 or WP_010762459.1

40. 3-oxoacyl-[acyl-carrier-protein] reductase (n-C18:1), EC 1.1.1.100
   3-oxo-cis-vacc-11-enoyl-[acyl-carrier protein] + H+ + NADPH → (R)-3-hydroxy-cis-vacc-11-enoyl-[acyl-carrier protein] + NADP+  (cytosol)
   Genes: WP_010760448.1 or WP_010761337.1 or WP_010761860.1

41. 3-hydroxyacyl-[acyl-carrier-protein] dehydratase (n-C18:1), EC 4.2.1.61
   (R)-3-hydroxy-cis-vacc-11-enoyl-[acyl-carrier protein] → H2O + Trans-3-cis-11-vacceoyl-[acyl-carrier protein]  (cytosol)
   Genes: WP_010760451.1

42. Enoyl-[acyl-carrier-protein] reductase (NADH) (n-C18:1), EC 1.3.1.9
   H+ + NADH + Trans-3-cis-11-vacceoyl-[acyl-carrier protein] → NAD+ + Cis-octadec-11-enoyl-[acyl-carrier protein] (n-C18:1)  (cytosol)
   Genes: WP_010760446.1 or WP_010762458.1

43. Enoyl-[acyl-carrier-protein] reductase (NADPH) (n-C18:1), EC 1.3.1.10
   H+ + NADPH + Trans-3-cis-11-vacceoyl-[acyl-carrier protein] → NADP+ + Cis-octadec-11-enoyl-[acyl-carrier protein] (n-C18:1)  (cytosol)
   Genes: WP_010762458.1

44. Acyl-[acyl-carrier-protein] synthetase  (n-C16:0), EC 6.2.1.20
   Acyl carrier protein + ATP + Hexadecanoate (n-C16:0) → AMP + Palmitoyl-ACP (n-C16:0ACP) + Diphosphate  (cytosol)

45. Acyl-[acyl-carrier-protein] synthetase  (n-C16:1)
   Acyl carrier protein + ATP + Hexadecenoate (n-C16:1) → AMP + Cis-hexadec-9-enoyl-[acyl-carrier protein] (n-C16:1) + Diphosphate  (cytosol)

46. Acyl-[acyl-carrier-protein] synthetase  (n-C18:1)
   Acyl carrier protein + ATP + Octadecenoate (n-C18:1) → AMP + Cis-octadec-11-enoyl-[acyl-carrier protein] (n-C18:1) + Diphosphate  (cytosol)

47. Acyl-[acyl-carrier-protein] synthetase  (n-C18:0), EC 6.2.1.20
   Acyl carrier protein + ATP + Octadecanoate (n-C18:0) → AMP + Octadecanoyl-ACP (n-C18:0ACP) + Diphosphate  (cytosol)

48. Acyl-[acyl-carrier-protein] synthetase  (n-C12:0), EC 6.2.1.
   Acyl carrier protein + ATP + Dodecanoate (n-C12:0) → AMP + Dodecanoyl-ACP (n-C12:0ACP) + Diphosphate  (cytosol)

49. Enoyl-[acyl-carrier-protein] reductase (NADPH) (n-C16:1), EC 1.3.1.10
   H+ + NADPH + Trans-3-cis-9-palmitoleoyl-[acyl-carrier protein] → Cis-hexadec-9-enoyl-[acyl-carrier protein] (n-C16:1) + NADP+  (cytosol)
   Genes: WP_010762458.1

50. Enoyl-[acyl-carrier-protein] reductase (NADPH) (n-C16:0), EC 1.3.1.10
   H+ + NADPH + Trans-Hexadec-2-enoyl-[acyl-carrier protein] → NADP+ + Palmitoyl-ACP (n-C16:0ACP)  (cytosol)
   Genes: WP_010762458.1

51. Enoyl-[acyl-carrier-protein] reductase (NADPH) (n-C14:0), EC 2.3.1.86
   H+ + NADPH + Trans-Tetradec-2-enoyl-[acyl-carrier protein] → Myristoyl-ACP (n-C14:0ACP) + NADP+  (cytosol)
   Genes: WP_010762458.1

52. Enoyl-[acyl-carrier-protein] reductase (NADPH) (n-C12:0), EC 2.3.1.86
   H+ + NADPH + Trans-Dodec-2-enoyl-[acyl-carrier protein] → Dodecanoyl-ACP (n-C12:0ACP) + NADP+  (cytosol)
   Genes: WP_010762458.1

53. Enoyl-[acyl-carrier-protein] reductase (NADPH) (n-C10:0), EC 2.3.1.86
   H+ + NADPH + Trans-Dec-2-enoyl-[acyl-carrier protein] → Decanoyl-ACP (n-C10:0ACP) + NADP+  (cytosol)
   Genes: WP_010762458.1

54. Trans-2-decenoyl-ACP isomerase
   Trans-Dec-2-enoyl-[acyl-carrier protein] ⇌ Cis-dec-3-enoyl-[acyl-carrier protein] (n-C10:1)  (cytosol)

55. 3-oxoacyl-[acyl-carrier-protein] synthase (n-C12:1), EC 2.3.1.41
   Cis-dec-3-enoyl-[acyl-carrier protein] (n-C10:1) + H+ + Malonyl-[acyl-carrier protein] → 3-oxo-cis-dodec-5-enoyl-[acyl-carrier protein] + Acyl carrier protein + CO2  (cytosol)
   Genes: WP_010760444.1 or WP_010762459.1

56. 3-oxoacyl-[acyl-carrier-protein] reductase (n-C12:1), EC 1.1.1.100
   3-oxo-cis-dodec-5-enoyl-[acyl-carrier protein] + H+ + NADPH → (R)-3-hydroxy-cis-dodec-5-enoyl-[acyl-carrier protein] + NADP+  (cytosol)
   Genes: WP_010760448.1 or WP_010761337.1 or WP_010761860.1

57. 3-hydroxyacyl-[acyl-carrier-protein] dehydratase (n-C12:1), EC 4.2.1.61
   (R)-3-hydroxy-cis-dodec-5-enoyl-[acyl-carrier protein] → H2O + Trans-3-cis-5-dodecenoyl-[acyl-carrier protein]  (cytosol)
   Genes: WP_010760451.1

58. Enoyl-[acyl-carrier-protein] reductase (NADH) (n-C12:1), EC 1.3.1.9
   H+ + NADH + Trans-3-cis-5-dodecenoyl-[acyl-carrier protein] → Cis-dodec-5-enoyl-[acyl-carrier protein] (n-C12:1) + NAD+  (cytosol)
   Genes: WP_010760446.1 or WP_010762458.1

59. 3-oxoacyl-[acyl-carrier-protein] synthase (n-C14:1), EC 2.3.1.41
   Cis-dodec-5-enoyl-[acyl-carrier protein] (n-C12:1) + H+ + Malonyl-[acyl-carrier protein] → 3-oxo-cis-myristol-7-eoyl-[acyl-carrier protein] + Acyl carrier protein + CO2  (cytosol)
   Genes: WP_010760444.1 or WP_010762459.1

60. 3-oxoacyl-[acyl-carrier-protein] reductase (n-C14:1), EC 1.1.1.100
   3-oxo-cis-myristol-7-eoyl-[acyl-carrier protein] + H+ + NADPH → (R)-3-hydroxy-cis-myristol-7-eoyl-[acyl-carrier protein] + NADP+  (cytosol)
   Genes: WP_010760448.1 or WP_010761337.1 or WP_010761860.1

61. 3-hydroxyacyl-[acyl-carrier-protein] dehydratase (n-C14:1), EC 4.2.1.61
   (R)-3-hydroxy-cis-myristol-7-eoyl-[acyl-carrier protein] → H2O + Trans-3-cis-7-myristoleoyl-[acyl-carrier protein]  (cytosol)
   Genes: WP_010760451.1

62. Enoyl-[acyl-carrier-protein] reductase (NADH) (n-C14:1), EC 1.3.1.9
   H+ + NADH + Trans-3-cis-7-myristoleoyl-[acyl-carrier protein] → NAD+ + Cis-tetradec-7-enoyl-[acyl-carrier protein] (n-C14:1)  (cytosol)
   Genes: WP_010760446.1 or WP_010762458.1

63. Enoyl-[acyl-carrier-protein] reductase (NADPH) (n-C14:1), EC 1.3.1.10
   H+ + NADPH + Trans-3-cis-7-myristoleoyl-[acyl-carrier protein] → NADP+ + Cis-tetradec-7-enoyl-[acyl-carrier protein] (n-C14:1)  (cytosol)
   Genes: WP_010762458.1

64. Enoyl-[acyl-carrier-protein] reductase (NADPH) (n-C12:1), EC 1.3.1.10
   H+ + NADPH + Trans-3-cis-5-dodecenoyl-[acyl-carrier protein] → Cis-dodec-5-enoyl-[acyl-carrier protein] (n-C12:1) + NADP+  (cytosol)
   Genes: WP_010762458.1

65. Enoyl-[acyl-carrier-protein] reductase (NADPH) (n-C8:0), EC 2.3.1.86
   H+ + NADPH + Trans-Oct-2-enoyl-[acyl-carrier protein] → NADP+ + Octanoyl-ACP (n-C8:0ACP)  (cytosol)
   Genes: WP_010762458.1

66. Enoyl-[acyl-carrier-protein] reductase (NADPH) (n-C6:0), EC 2.3.1.86
   H+ + NADPH + Trans-Hex-2-enoyl-[acyl-carrier protein] → Hexanoyl-ACP (n-C6:0ACP) + NADP+  (cytosol)
   Genes: WP_010762458.1

67. Enoyl-[acyl-carrier-protein] reductase (NADPH) (n-C4:0), EC 2.3.1.86
   But-2-enoyl-[acyl-carrier protein] + H+ + NADPH → Butyryl-ACP (n-C4:0ACP) + NADP+  (cytosol)
   Genes: WP_010762458.1

68. D-alanine-D-alanine ligase (reversible), EC 6.3.2.4
   2 D-Alanine + ATP ⇌ ADP + D-Alanyl-D-alanine + H+ + Phosphate  (cytosol)
   Genes: WP_010762588.1

69. UDP-N-acetylmuramoyl-L-alanyl-D-glutamyl-meso-2,6-diaminopimeloyl-D-alanyl-D-alanine synthetase, EC 6.3.2.10
   D-Alanyl-D-alanine + ATP + UDP-N-acetylmuramoyl-L-alanyl-D-gamma-glutamyl-meso-2,6-diaminopimelate → ADP + H+ + Phosphate + UDP-N-acetylmuramoyl-L-alanyl-D-glutamyl-meso-2,6-diaminopimeloyl-D-alanyl-D-alanine  (cytosol)
   Genes: WP_010762589.1

70. Phospho-N-acetylmuramoyl-pentapeptide-transferase (meso-2,6-diaminopimelate), EC 2.7.8.13
   Undecaprenyl phosphate + UDP-N-acetylmuramoyl-L-alanyl-D-glutamyl-meso-2,6-diaminopimeloyl-D-alanyl-D-alanine → Undecaprenyl-diphospho-N-acetylmuramoyl-L-alanyl-D-glutamyl-meso-2,6-diaminopimeloyl-D-alanyl-D-alanine + UMP  (cytosol)
   Genes: WP_010762859.1

71. UDP-N-acetylglucosamine-N-acetylmuramyl-(pentapeptide)pyrophosphoryl-undecaprenol N-acetylglucosamine transferase, EC 2.4.1.227
   UDP-N-acetyl-D-glucosamine + Undecaprenyl-diphospho-N-acetylmuramoyl-L-alanyl-D-glutamyl-meso-2,6-diaminopimeloyl-D-alanyl-D-alanine → H+ + Undecaprenyl-diphospho-N-acetylmuramoyl-(N-acetylglucosamine)-L-ala-D-glu-meso-2,6-diaminopimeloyl-D-ala-D-ala + UDP  (cytosol)
   Genes: WP_010762861.1

72. Ethanolamine ammonia-lyase, EC 4.3.1.7
   Ethanolamine → Acetaldehyde + Ammonium  (cytosol)

73. Fatty-acid-CoA thioesterase (tetradecanoate), EC 3.1.2.2
   H2O + Tetradecanoyl-CoA (n-C14:0CoA) → CoA + H+ + Tetradecanoate (n-C14:0)  (cytosol)
   Genes: WP_010762291.1

74. Fatty-acid-CoA thioesterase (hexadecanoate), EC 3.1.2.22
   H2O + Palmitoyl-CoA (n-C16:0CoA) → CoA + H+ + Hexadecanoate (n-C16:0)  (cytosol)
   Genes: WP_010762291.1

75. Fatty-acid-CoA thioesterase (hexadecenoate)
   H2O + Hexadecenoyl-CoA (n-C16:1CoA) → CoA + H+ + Hexadecenoate (n-C16:1)  (cytosol)
   Genes: WP_010762291.1

76. Fatty-acid-CoA ligase (tetradecenoate transport via vectoral Co-A coupling)
   ATP [cytosol] + CoA [cytosol] + H+ [periplasm] + Tetradecenoate (n-C14:1) [periplasm] → AMP [cytosol] + H+ [cytosol] + Diphosphate [cytosol] + Tetradecenoyl-CoA (n-C14:1CoA) [cytosol]

77. Fatty-acid-CoA thioesterase (tetradecenoate)
   H2O + Tetradecenoyl-CoA (n-C14:1CoA) → CoA + H+ + Tetradecenoate (n-C14:1)  (cytosol)

78. Fatty-acid-CoA ligase (octadecanoate transport via vectoral Co-A coupling)
   ATP [cytosol] + CoA [cytosol] + H+ [periplasm] + Octadecanoate (n-C18:0) [periplasm] → AMP [cytosol] + H+ [cytosol] + Diphosphate [cytosol] + Stearoyl-CoA (n-C18:0CoA) [cytosol]

79. Glucosamine-1-phosphate N-acetyltransferase, EC 2.3.1.157
   Acetyl-CoA + D-Glucosamine 1-phosphate → N-Acetyl-D-glucosamine 1-phosphate + CoA + H+  (cytosol)
   Genes: WP_010761945.1

80. UDP-N-acetylglucosamine diphosphorylase, EC 2.7.7.23
   N-Acetyl-D-glucosamine 1-phosphate + H+ + UTP → Diphosphate + UDP-N-acetyl-D-glucosamine  (cytosol)
   Genes: WP_010761945.1

81. UDP-N-acetylglucosamine 1-carboxyvinyltransferase, EC 2.5.1.7
   Phosphoenolpyruvate + UDP-N-acetyl-D-glucosamine → Phosphate + UDP-N-acetyl-3-O-(1-carboxyvinyl)-D-glucosamine  (cytosol)
   Genes: WP_010760934.1 or WP_010763297.1

82. UDP-N-acetylenolpyruvoylglucosamine reductase, EC 1.3.1.98
   H+ + NADPH + UDP-N-acetyl-3-O-(1-carboxyvinyl)-D-glucosamine → NADP+ + UDP-N-acetylmuramate  (cytosol)
   Genes: WP_010760561.1

83. UDP-N-acetylmuramoyl-L-alanine synthetase, EC 6.3.2.8
   L-Alanine + ATP + UDP-N-acetylmuramate → ADP + H+ + Phosphate + UDP-N-acetylmuramoyl-L-alanine  (cytosol)
   Genes: WP_010760924.1

84. UDP-N-acetylmuramoyl-L-alanyl-D-glutamate synthetase, EC 6.3.2.9
   ATP + D-Glutamate + UDP-N-acetylmuramoyl-L-alanine → ADP + H+ + Phosphate + UDP-N-acetylmuramoyl-L-alanyl-D-glutamate  (cytosol)
   Genes: WP_010762860.1

85. UDP-N-acetylmuramoyl-L-alanyl-D-glutamyl-meso-2,6-diaminopimelate synthetase, EC 6.3.2.13
   Meso-2,6-Diaminoheptanedioate + ATP + UDP-N-acetylmuramoyl-L-alanyl-D-glutamate → ADP + H+ + Phosphate + UDP-N-acetylmuramoyl-L-alanyl-D-gamma-glutamyl-meso-2,6-diaminopimelate  (cytosol)
   Genes: WP_010762362.1 or WP_010763314.1

86. Alpha-D-glucose cytidylyltransferase, EC 2.7.7.33
   CTP + D-Glucose 1-phosphate + H+ ⇌ Diphosphate + CDP-glucose  (cytosol)

87. CDP glucose 4 6 dehydratase, EC 4.2.1.45
   CDP-glucose → H2O + CDP-4-dehydro-6-deoxy-D-glucose  (cytosol)

88. CDP 4 dehydro 6 deoxyglucose reductase
   H+ + NADH + CDP-4-dehydro-6-deoxy-D-glucose → H2O + NAD+ + CDP-4-dehydro-3-6-dideoxy-D-glucose  (cytosol)

89. CDP abequose synthase
   H+ + NADH + CDP-4-dehydro-3-6-dideoxy-D-glucose → NAD+ + CDP-abequose  (cytosol)

90. Abequosyl transferase
   CDP-abequose + Undecaprenyl diphosphate galactose-rhamnose-mannose → CDP + H+ + Undecaprenyl diphosphate galactose-rhamnose-mannose-abequose  (cytosol)

91. O-antigen Acetyl-Transferase
   Acetyl-CoA + Undecaprenyl diphosphate galactose-rhamnose-mannose-abequose → CoA + Undecaprenyl diphosphate galactose-rhamnose-mannose-abequose-acetyl  (cytosol)

92. Glucose-1-phosphate thymidylyltransferase, EC 2.7.7.24
   DTTP + D-Glucose 1-phosphate + H+ → DTDPglucose + Diphosphate  (cytosol)
   Genes: WP_010762926.1

93. DTDPglucose 4,6-dehydratase, EC 4.2.1.46
   DTDPglucose → DTDP-4-dehydro-6-deoxy-D-glucose + H2O  (cytosol)
   Genes: WP_010762928.1

94. DTDP-4-dehydrorhamnose 3,5-epimerase, EC 5.1.3.13
   DTDP-4-dehydro-6-deoxy-D-glucose → DTDP-4-dehydro-6-deoxy-L-mannose  (cytosol)
   Genes: WP_010762927.1

95. DTDP-4-dehydrorhamnose reductase, EC 1.1.1.133
   DTDP-4-dehydro-6-deoxy-L-mannose + H+ + NADPH → DTDP-L-rhamnose + NADP+  (cytosol)
   Genes: WP_010762929.1

96. Rhamnosyl transferase
   DTDP-L-rhamnose + Undecaprenyl diphosphate galactose → DTDP + H+ + Undecaprenyl diphosphate galactose-rhamnose  (cytosol)

97. Mannosyl transferase
   GDP-D-mannose + Undecaprenyl diphosphate galactose-rhamnose → GDP + H+ + Undecaprenyl diphosphate galactose-rhamnose-mannose  (cytosol)

98. UTP-glucose-1-phosphate uridylyltransferase (irreversible), EC 2.7.7.9
   D-Glucose 1-phosphate + H+ + UTP → Diphosphate + UDPglucose  (cytosol)
   Genes: WP_010760801.1

99. UDPglucose 6-dehydrogenase, EC 1.1.1.22
   H2O + 2 NAD+ + UDPglucose → 3 H+ + 2 NADH + UDP-D-glucuronate  (cytosol)
   Genes: WP_010760415.1 or WP_010761064.1

100. Glutamine-fructose-6-phosphate transaminase, EC 2.6.1.16
   D-Fructose 6-phosphate + L-Glutamine → D-Glucosamine 6-phosphate + L-Glutamate  (cytosol)
   Genes: WP_010760607.1 or WP_010760608.1 or WP_010762968.1

101. Phosphoglucosamine mutase, EC 5.4.2.10
   D-Glucosamine 1-phosphate ⇌ D-Glucosamine 6-phosphate  (cytosol)
   Genes: WP_010762963.1

102. Glutamate racemase, EC 5.1.1.3
   D-Glutamate ⇌ L-Glutamate  (cytosol)
   Genes: WP_051094823.1

103. Mannose-1-phosphate guanylyltransferase (GDP), EC 2.7.7.22
   GDP + H+ + D-Mannose 1-phosphate → GDP-D-mannose + Phosphate  (cytosol)

104. Murein D,D-carboxypeptidase (murein5p3p) (periplasm), EC 3.4.16.4
   H2O + Two linked disacharide pentapeptide and tripeptide murein units (uncrosslinked, middle of chain) → D-Alanine + Two linked disacharide tetrapeptide and tripeptide murein units (uncrosslinked, middle of chain)  (extracellular space)
   Genes: WP_010761910.1

105. Murein polymerizing transglycosylase
   2 Undecaprenyl-diphospho-N-acetylmuramoyl-(N-acetylglucosamine)-L-ala-D-glu-meso-2,6-diaminopimeloyl-D-ala-D-ala → 2 H+ + Two linked disacharide pentapeptide murein units (uncrosslinked, middle of chain) + 2 Undecaprenyl diphosphate  (extracellular space)
   Genes: WP_010761553.1

106. Murein crosslinking transpeptidase 1A:(A2pm->D-ala) (periplasm)
   Two linked disacharide pentapeptide murein units (uncrosslinked, middle of chain) → D-Alanine + Two disacharide linked murein units, pentapeptide crosslinked tetrapeptide (A2pm->D-ala) (middle of chain)  (extracellular space)
   Genes: WP_010761553.1

107. Murein D,D-carboxypeptidase (murein5px4p) (periplasm), EC 3.4.16.4
   H2O + Two disacharide linked murein units, pentapeptide crosslinked tetrapeptide (A2pm->D-ala) (middle of chain) → D-Alanine + Two disacharide linked murein units, tetrapeptide corsslinked tetrapeptide (A2pm->D-ala) (middle of chain)  (extracellular space)
   Genes: WP_010761910.1

108. Murein crosslinking transpeptidase 1B:(A2pm->A2pm) (periplasm)
   Two linked disacharide pentapeptide murein units (uncrosslinked, middle of chain) → D-Alanyl-D-alanine + Two disacharide linked murein units, pentapeptide corsslinked tripeptide (A2pm->A2pm) (middle of chain)  (extracellular space)
   Genes: WP_010761553.1

109. Murein D,D-carboxypeptidase (murein5p5p) (periplasm), EC 3.4.16.4
   H2O + Two linked disacharide pentapeptide murein units (uncrosslinked, middle of chain) → D-Alanine + Two linked disacharide pentapeptide and tetrapeptide murein units (uncrosslinked, middle of chain)  (extracellular space)
   Genes: WP_010761910.1

110. Murein D,D-carboxypeptidase (murein5p4p) (periplasm), EC 3.4.16.4
   H2O + Two linked disacharide pentapeptide and tetrapeptide murein units (uncrosslinked, middle of chain) → D-Alanine + Two linked disacharide tetrapeptide murein units (uncrosslinked, middle of chain)  (extracellular space)
   Genes: WP_010761910.1

111. Murein polymerizing transglycosylase 2 (three linked units)
   Two linked disacharide pentapeptide murein units (uncrosslinked, middle of chain) + Undecaprenyl-diphospho-N-acetylmuramoyl-(N-acetylglucosamine)-L-ala-D-glu-meso-2,6-diaminopimeloyl-D-ala-D-ala → H+ + Three linked disacharide pentapeptide murein units (uncrosslinked, middle of chain) + Undecaprenyl diphosphate  (extracellular space)
   Genes: WP_010761553.1

112. Murein crosslinking transpeptidase 1A:(A2pm->D-ala) (periplasm)
   Three linked disacharide pentapeptide murein units (uncrosslinked, middle of chain) → 2 D-Alanine + Three disacharide linked murein units (pentapeptide crosslinked tetrapeptide (A2pm->D-ala) tetrapeptide corsslinked tetrapeptide (A2pm->D-ala)) (middle of chain)  (extracellular space)
   Genes: WP_010761553.1

113. Murein D,D-carboxypeptidase (murein5px4px4p) (periplasm), EC 3.4.16.4
   H2O + Three disacharide linked murein units (pentapeptide crosslinked tetrapeptide (A2pm->D-ala) tetrapeptide corsslinked tetrapeptide (A2pm->D-ala)) (middle of chain) → D-Alanine + Three disacharide linked murein units (tetrapeptide crosslinked tetrapeptide (A2pm->D-ala) & tetrapeptide corsslinked tetrapeptide (A2pm->D-ala)) (middle of chain)  (extracellular space)
   Genes: WP_010761910.1

114. Undecaprenyl-diphosphatase (periplasm)
   H2O + Undecaprenyl diphosphate → H+ + Phosphate + Undecaprenyl phosphate  (extracellular space)
   Genes: WP_010761168.1

115. Undecaprenyl-diphosphatase
   H2O + Undecaprenyl diphosphate → H+ + Phosphate + Undecaprenyl phosphate  (cytosol)
   Genes: WP_010761168.1

116. Undecaprenol-phosphate galactosephosphotransferase
   2 H+ + Undecaprenyl phosphate + UDPgalactose → UMP + Undecaprenyl diphosphate galactose  (cytosol)

Subsystem: Cell Envelope Biosynthesis